Organism: Tannerella forsythia 92A2. Proteins placed by automatic annotation (unreviewed entries).

Sub-pathway: dUMP from dCTP (dUTP route)
Step 2 of 2: dUTP diphosphatase (EC 3.6.1.23). Genes: dut (BFO_1515, G8ULI7)
  dUTP + H2O = dUMP + diphosphate + H(+) [RHEA:10248]

Pathway: dUMP biosynthesis (pyrimidine metabolism) in Tannerella forsythia 92A2.
